# Regulation of lipolysis in adipocytes - Leopardus geoffroyi (Geoffroy's cat)
KEGG pathway lgf04923
Organism: Leopardus geoffroyi (Geoffroy's cat) (Eukaryotes > Animals > Mammals > Carnivora)
Derived from the reference map by orthology, which does not show that the pathway is active here.
Class: Organismal Systems > Endocrine system

## Interactions and regulation (reference wiring, genes placed by orthology)
  Key: -> activation, -| inhibition, => induced expression, =| repressed expression, --- binding, -+- dissociation, ..> indirect effect, -/- lost interaction, ... state change.
  Corticosterone => PNPLA2 (indirect effect)
  PNPLA2 --- ABHD5
  TSHB/CGA -> TSHR
  L-Adrenaline -> ADRB1/ADRB2/ADRB3
  L-Noradrenaline -> ADRB1/ADRB2/ADRB3
  ADCY1 group (ADCY1, ADCY2, ADCY3, ADCY4, ADCY5, ADCY6, ADCY7, ADCY8, ADCY9) -> 3',5'-Cyclic AMP
  3',5'-Cyclic AMP -> PRKACB/PRKACA
  PRKACB/PRKACA -> PLIN1; LIPE (phosphorylation)
  CIDEC --- PLIN1
  NPPA -> NPR1
  NPR1 -> 3',5'-Cyclic GMP
  3',5'-Cyclic GMP -> PRKG1/PRKG2
  PRKG1/PRKG2 -> PLIN1; LIPE (phosphorylation)
  INS -> INSR
  INSR -> IRS1 group (IRS1, IRS2, IRS4, 123589726 [IRS3])
  INSR -> 123600557 [PLA2G16] (indirect effect)
  INSR =| PNPLA2 (indirect effect)
  123600557 [PLA2G16] -> Arachidonate
  IRS1 group -> PIK3CD group (PIK3CD, PIK3CA, PIK3CB, PIK3R1, PIK3R2, 123597809 [PIK3R1_2_3])
  PIK3CD group -> AKT2/AKT1/AKT3 (indirect effect)
  AKT2/AKT1/AKT3 -> PDE3B
  Adenosine -> ADORA1
  ADORA1 -> GNAI3/GNAI2/GNAI1
  GNAI3/GNAI2/GNAI1 -| ADCY1 group
  Prostaglandin E2 -> PTGER3
  PTGER3 -> GNAI3/GNAI2/GNAI1
  NPY -> NPY1R
  NPY1R -> GNAI3/GNAI2/GNAI1

## Genes
  PTGS1 (123593097): prostaglandin-endoperoxide synthase 1 [K00509; EC 1.14.99.1]
  PIK3CD (123599786): phosphatidylinositol-4,5-bisphosphate 3-kinase catalytic subunit alpha/beta/delta [K00922; EC 2.7.1.153]
  PIK3CA (123611221): phosphatidylinositol-4,5-bisphosphate 3-kinase catalytic subunit alpha/beta/delta [K00922; EC 2.7.1.153]
  PIK3CB (123611503): phosphatidylinositol-4,5-bisphosphate 3-kinase catalytic subunit alpha/beta/delta [K00922; EC 2.7.1.153]
  MGLL (123606091): acylglycerol lipase [K01054; EC 3.1.1.23]
  123597809: phosphoinositide-3-kinase regulatory subunit alpha/beta/delta [K02649]
  PIK3R1 (123606583): phosphoinositide-3-kinase regulatory subunit alpha/beta/delta [K02649]
  PIK3R2 (123607407): phosphoinositide-3-kinase regulatory subunit alpha/beta/delta [K02649]
  ADRB1 (123577098): adrenergic receptor beta-1 [K04141]
  ADRB2 (123576656): adrenergic receptor beta-2 [K04142]
  ADRB3 (123589044): adrenergic receptor beta-3 [K04143]
  NPY1R (123590669): neuropeptide Y receptor type 1 [K04204]
  TSHR (123584159): thyrotropin receptor [K04249]
  PTGER3 (123598058): prostaglandin E receptor 3 [K04260]
  ADORA1 (123586861): adenosine receptor A1 [K04265]
  PRKACB (123598133): protein kinase A [K04345; EC 2.7.11.11]
  PRKACA (123605395): protein kinase A [K04345; EC 2.7.11.11]
  AKT2 (123578945): RAC serine/threonine-protein kinase [K04456; EC 2.7.11.1]
  AKT1 (123584351): RAC serine/threonine-protein kinase [K04456; EC 2.7.11.1]
  AKT3 (123585219): RAC serine/threonine-protein kinase [K04456; EC 2.7.11.1]
  INS (123602754): insulin [K04526]
  INSR (123607347): (RefSeq) insulin receptor isoform X1 [K04527; EC 2.7.10.1]
  GNAI3 (123598399): guanine nucleotide-binding protein G(i) subunit alpha [K04630]
  GNAI2 (123605651): guanine nucleotide-binding protein G(i) subunit alpha [K04630]
  GNAI1 (123606376): guanine nucleotide-binding protein G(i) subunit alpha [K04630]
  NPY (123606563): neuropeptide Y [K05232]
  TSHB (123598510): thyrotropin subunit beta [K05251]
  IRS2 (123599725): insulin receptor substrate 2 [K07187]
  LIPE (123578882): hormone-sensitive lipase [K07188; EC 3.1.1.79]
  PRKG1 (123577326): cGMP-dependent protein kinase 1 [K07376; EC 2.7.11.12]
  ADCY1 (123606170): adenylate cyclase 1 [K08041; EC 4.6.1.1]
  ADCY2 (123578972): adenylate cyclase 2 [K08042; EC 4.6.1.1]
  ADCY3 (123581454): adenylate cyclase 3 [K08043; EC 4.6.1.1]
  ADCY4 (123583456): adenylate cyclase 4 [K08044; EC 4.6.1.1]
  ADCY5 (123610975): adenylate cyclase 5 [K08045; EC 4.6.1.1]
  ADCY6 (123590984): adenylate cyclase 6 [K08046; EC 4.6.1.1]
  ADCY7 (123579125): adenylate cyclase 7 [K08047; EC 4.6.1.1]
  ADCY8 (123585446): adenylate cyclase 8 [K08048; EC 4.6.1.1]
  ADCY9 (123589145): adenylate cyclase 9 [K08049; EC 4.6.1.1]
  CGA (123608697): glycoprotein hormones alpha chain [K08522]
  PLIN1 (123584475): perilipin-1 [K08768]
  AQP7 (123592794): aquaporin-7 [K08771]
  PTGS2 (123584985): prostaglandin-endoperoxide synthase 2 [K11987; EC 1.14.99.1]
  NPR1 (123586664): atrial natriuretic peptide receptor 1 [K12323; EC 4.6.1.2]
  NPPA (123599930): natriuretic peptide A [K12334]
  PDE3B (123601412): cGMP-inhibited 3',5'-cyclic phosphodiesterase B [K13296; EC 3.1.4.17]
  ABHD5 (123575872): abhydrolase domain-containing protein 5 [K13699; EC 2.3.1.51]
  IRS1 (123599558): insulin receptor substrate 1 [K16172]
  PNPLA2 (123602115): patatin-like phospholipase domain-containing protein 2 [K16816; EC 3.1.1.3]
  123600557: LOW QUALITY PROTEIN: phospholipase A and acyltransferase 3-like [K16817; EC 3.1.1.32, 3.1.1.4]
  123589726: insulin receptor substrate 3 [K17445]
  IRS4 (123594738): insulin receptor substrate 4 [K17446]
  PRKG2 (123595784): cGMP-dependent protein kinase 2 [K19477; EC 2.7.11.12]
  CIDEC (123605958): cell death activator CIDE-C [K25878]
